# Butanoate metabolism - Marinobacter similis
KEGG pathway msx00650
Organism: Marinobacter similis (Prokaryotes > Bacteria > other Gammaproteobacteria > Marinobacter)
Genes are placed on KEGG's reference pathway by orthology. The organism may not use every step.
Class: Metabolism > Carbohydrate metabolism

Ketone body biosynthesis, acetyl-CoA => acetoacetate/3-hydroxybutyrate/acetone (module M00088, partly present):
(1) Acetyl-CoA <=> Acetoacetyl-CoA. 2 Acetyl-CoA <=> CoA + Acetoacetyl-CoA (R00238, EC 2.3.1.9). Catalysed by acetyl-CoA C-acetyltransferase: AU14_10410, AU14_04605, AU14_12970, AU14_17980.
(2) Acetoacetyl-CoA + Acetyl-CoA => (S)-3-Hydroxy-3-methylglutaryl-CoA. Reaction R01978. No gene is listed for this step.
(3) (S)-3-Hydroxy-3-methylglutaryl-CoA => Acetoacetate + Acetyl-CoA. (S)-3-Hydroxy-3-methylglutaryl-CoA <=> Acetyl-CoA + Acetoacetate (R01360, EC 4.1.3.4). Catalysed by hydroxymethylglutaryl-CoA lyase: AU14_10370.
(4) Acetoacetate <=> (R)-3-Hydroxybutanoate. (R)-3-Hydroxybutanoate + NAD+ <=> Acetoacetate + NADH + H+ (R01361, EC 1.1.1.30). Catalysed by 3-hydroxybutyrate dehydrogenase: AU14_07125.
(5) From the product of step 3: Acetoacetate => Acetone. Reaction R01366. No gene is listed for this step.

Further reactions:
- Succinate semialdehyde => Succinate. Succinate semialdehyde + NAD+ + H2O <=> Succinate + NADH + H+ (R00713, EC 1.2.1.16). Catalysed by succinate-semialdehyde dehydrogenase / glutarate-semialdehyde dehydrogenase: gabD (AU14_07910).
- Succinate semialdehyde => Succinate. Succinate semialdehyde + NADP+ + H2O <=> Succinate + NADPH + H+ (R00714, EC 1.2.1.16, 1.2.1.79). Catalysed by succinate-semialdehyde dehydrogenase / glutarate-semialdehyde dehydrogenase: gabD.
- Succinate <=> Fumarate. Quinone + Succinate <=> Hydroquinone + Fumarate (R02164, EC 1.3.5.1). Catalysed by succinate dehydrogenase flavoprotein subunit: sdhA (AU14_02955); succinate dehydrogenase membrane anchor subunit: AU14_02960.
- (R)-Malate <=> Pyruvate. (R)-Malate + NAD+ <=> Pyruvate + CO2 + NADH + H+ (R00215, EC 1.1.1.83). Catalysed by tartrate dehydrogenase/decarboxylase / D-malate dehydrogenase: AU14_09755.
- Pyruvate => (S)-2-Acetolactate. (S)-2-Acetolactate + CO2 <=> 2 Pyruvate (R00226, EC 2.2.1.6). Catalysed by acetolactate synthase I/II/III large subunit: AU14_10450, AU14_15945, AU14_04090, AU14_14210; acetolactate synthase I/III small subunit: AU14_14215; acetolactate synthase II small subunit: AU14_10445.
- Diacetyl => (S)-Acetoin. Diacetyl + NADH + H+ <=> (S)-Acetoin + NAD+ (R09078, EC 1.1.1.304). Catalysed by meso-butanediol dehydrogenase / (S,S)-butanediol dehydrogenase / diacetyl reductase: AU14_16160.
- (S)-Acetoin <=> (S,S)-Butane-2,3-diol. (S,S)-Butane-2,3-diol + NAD+ <=> (S)-Acetoin + NADH + H+ (R03707, EC 1.1.1.76). Catalysed by meso-butanediol dehydrogenase / (S,S)-butanediol dehydrogenase / diacetyl reductase: AU14_16160.
- Crotonoyl-CoA <=> (S)-3-Hydroxybutanoyl-CoA. (S)-3-Hydroxybutanoyl-CoA <=> Crotonoyl-CoA + H2O (R03026, EC 4.2.1.17). Catalysed by enoyl-CoA hydratase: AU14_15340; 3-hydroxyacyl-CoA dehydrogenase / enoyl-CoA hydratase / 3-hydroxybutyryl-CoA epimerase / enoyl-CoA isomerase: fadB (AU14_02990).
- (S)-3-Hydroxybutanoyl-CoA <=> Acetoacetyl-CoA. (S)-3-Hydroxybutanoyl-CoA + NAD+ <=> Acetoacetyl-CoA + NADH + H+ (R01975, EC 1.1.1.35). Catalysed by 3-hydroxyacyl-CoA dehydrogenase / enoyl-CoA hydratase / 3-hydroxybutyryl-CoA epimerase / enoyl-CoA isomerase: fadB; 3-hydroxyacyl-CoA dehydrogenase: AU14_10575.
- (S)-3-Hydroxybutanoyl-CoA <=> (R)-3-Hydroxybutanoyl-CoA (R03276, EC 5.1.2.3). Catalysed by 3-hydroxyacyl-CoA dehydrogenase / enoyl-CoA hydratase / 3-hydroxybutyryl-CoA epimerase / enoyl-CoA isomerase: fadB.
- (R)-3-Hydroxybutanoyl-CoA <=> Crotonoyl-CoA. (R)-3-Hydroxybutanoyl-CoA <=> Crotonoyl-CoA + H2O (R03027, EC 4.2.1.55). Catalysed by 3-hydroxybutyryl-CoA dehydratase: AU14_01270.
- (R)-3-Hydroxybutanoyl-CoA <=> Poly-beta-hydroxybutyrate. n (R)-3-Hydroxybutanoyl-CoA <=> Poly-beta-hydroxybutyrate + n CoA (R04254, EC 2.3.1.304). Catalysed by poly[(R)-3-hydroxyalkanoate] polymerase subunit PhaC: AU14_05460, AU14_18125.
- Maleic acid <=> Fumarate (R01087, EC 5.2.1.1). Catalysed by maleate isomerase: AU14_10535.
- Glutaconyl-1-CoA => Crotonoyl-CoA. Glutaconyl-1-CoA <=> Crotonoyl-CoA + CO2 (R03028, EC 1.3.8.6, 7.2.4.5). Catalysed by carboxybiotin decarboxylase: AU14_16870.
- meso-2,3-Butanediol <=> (R)-Acetoin. meso-2,3-Butanediol + NAD+ <=> (R)-Acetoin + NADH + H+ (R10505, EC 1.1.1.-). Catalysed by meso-butanediol dehydrogenase / (S,S)-butanediol dehydrogenase / diacetyl reductase: AU14_16160.

Compounds on the reference map, across all species:
Pyruvate; Acetyl-CoA; L-Glutamate; 2-Oxoglutarate; Succinate; Succinyl-CoA; Fumarate; Methanol; Butanoyl-CoA; Acetoacetate; Acetone; Succinate semialdehyde; Butanoic acid; Acetoacetyl-CoA; 4-Aminobutanoate; (S)-3-Hydroxy-3-methylglutaryl-CoA; (R)-Malate; Diacetyl; (R)-Acetoin; Crotonoyl-CoA; 4-Hydroxybutanoic acid; (R)-3-Hydroxybutanoate; (S)-3-Hydroxybutanoyl-CoA; Maleic acid; Butanal; (S)-Acetoin; Propan-2-ol; Vinylacetyl-CoA; Glutaconyl-1-CoA; Butanoylphosphate; 2-Hydroxyglutarate; (R,R)-Butane-2,3-diol; (S,S)-Butane-2,3-diol; 2-Hydroxyglutaryl-CoA; (R)-3-Hydroxybutanoyl-CoA; (R)-3-((R)-3-Hydroxybutanoyloxy)butanoate; (S)-2-Acetolactate; 1-Butanol; Poly-beta-hydroxybutyrate; 3-Butynoate; 3-Butyn-1-al; 3-Butyn-1-ol; 4-Hydroxybutyryl-CoA; Methyl acetate; meso-2,3-Butanediol; Propane; Butane

Related pathways:
- Glycolysis / Gluconeogenesis; Citrate cycle (TCA cycle); Alanine, aspartate and glutamate metabolism; Arginine and proline metabolism; Pyruvate metabolism; Vitamin B6 metabolism
